Terpenoid backbone biosynthesis in Seriola lalandi dorsalis
Subsystem of 1841481 (GEMsforTrophicLevels), a genome-scale metabolic model of Seriola lalandi dorsalis. It holds 17 reactions and 13 genes.

1. HMR_6901, EC 2.5.1.91
   farnesyl-PP + 7 isopentenyl-pPP => all-trans-decaprenyl-diphosphate + 7 PPi  (cytosol)
   Genes: pdss1 or pdss2

2. HMR_6903, EC 2.5.1.39
   4-hydroxybenzoate + all-trans-decaprenyl-diphosphate => 3-decaprenyl-4-hydroxybenzoate + PPi  (mitochondria)
   Genes: coq2

3. HMR_6904, EC 1.14.13.-
   3-decaprenyl-4-hydroxybenzoate + H+ + NADPH + O2 => 3,4-dihydroxy-5-all-trans-decaprenylbenzoate + H2O + NADP+  (mitochondria)
   Genes: coq6

4. HMR_6905, EC 2.1.1.114
   3,4-dihydroxy-5-all-trans-decaprenylbenzoate + SAM => 3-methoxy-4-hydroxy-5-all-trans-decaprenylbenzoate + H+ + SAH  (mitochondria)
   Genes: coq3

5. HMR_6906, EC 4.1.1.-
   3-methoxy-4-hydroxy-5-all-trans-decaprenylbenzoate + H+ => 2-methoxy-6-(all-trans-decaprenyl)phenol + CO2  (mitochondria)

6. HMR 6907, EC 1.14.13.-
   2-methoxy-6-(all-trans-decaprenyl)phenol + H+ + NADPH + O2 => 2-methoxy-6-all trans-decaprenyl-2-methoxy-1,4-benzoquinol + H2O + NADP+  (mitochondria)
   Genes: coq6

7. 2-Methoxy-6-Polyprenyl-1, 4-Benzoquinol Methylase, EC 2.1.1.201
   2-methoxy-6-all trans-decaprenyl-2-methoxy-1,4-benzoquinol + SAM => 6-methoxy-3-methyl-2-all-trans-decaprenyl-1,4-benzoquinol + H+ + SAH  (mitochondria)
   Genes: coq5

8. HMR 6909, EC 1.14.-.-
   6-methoxy-3-methyl-2-all-trans-decaprenyl-1,4-benzoquinol + H+ + NADPH + O2 => 3-demethylubiquinol-10 + H2O + NADP+  (mitochondria)
   Genes: coq7

9. 3-Demethylubiquinol 3-O-Methyltransferase, EC 2.1.1.64
   3-demethylubiquinol-10 + SAM => H+ + SAH + ubiquinol  (mitochondria)
   Genes: coq3

10. HMR_7170, EC 1.8.3.5, 1.8.3.6
   farnesylcysteine + H2O + O2 => 2-trans,6-trans-farnesal + cysteine + H2O2  (cytosol)
   Genes: pcyox1

11. HMR_7165
   [protein] + cysteine => [protein]-L-cysteine + H2O  (cytosol)

12. HMR_7166, EC 2.5.1.58
   [protein]-L-cysteine + farnesyl-PP => PPi + S-farnesyl-protein  (cytosol)
   Genes: (fnta and fntb) or fntb

13. HMR_7167, EC 3.4.22.-
   H2O + S-farnesyl-protein => [protein C terminal]-S-farnesyl-L-cysteine + protein N terminal  (cytosol)
   Genes: zmpste24

14. HMR_7168, EC 2.1.1.100
   [protein C terminal]-S-farnesyl-L-cysteine + SAM => [protein C terminal]-S-farnesyl-L-cysteine-methyl ester + SAH  (cytosol)
   Genes: icmt

15. HMR_7169
   [protein C terminal]-S-farnesyl-L-cysteine-methyl ester + H2O => protein C terminal + S-[(2E,6E)-farnesyl]-L-cysteine methyl ester  (cytosol)

16. HMR_9722, EC 1.6.5.2
   H+ + NADH + phylloquinone => NAD+ + phylloquinol  (cytosol)
   Genes: LOC111662186

17. geranylgeranyl reductase, EC 1.3.1.83
   3 H+ + 3 NADPH + Geranylgeranyl diphosphate <=> 3 NADP+ + Phytyl diphosphate  (cytosol)

Genes: pdss1, pdss2, coq2, coq6, coq3, coq5, coq7, fnta, fntb, zmpste24, icmt, pcyox1, LOC111662186